MapMan bin: Protein homeostasis > ubiquitin-proteasome system > membrane-associated protein degradation > ER-associated protein degradation (ERAD) > HRD1 E3 ubiquitin ligase complex > E3 ubiquitin ligase component HRD1
Species: Fragaria vesca
Database: MapMan bin assignment (PLAZA 5.0)
Identifier: 19.2.4.2.1.1
Parent bin: Protein homeostasis > ubiquitin-proteasome system > membrane-associated protein degradation > ER-associated protein degradation (ERAD) > HRD1 E3 ubiquitin ligase complex

Genes assigned to this bin (1):
- FvH4_7g33880
